Organism: Holospora obtusa F1. Proteins placed by automatic annotation (unreviewed entries).

Sub-pathway: AMP from ADP
Step 1 of 1: adenylate kinase (EC 2.7.4.3). Genes: adk (P618_200581, W6TTR8)
  AMP + ATP = 2 ADP [RHEA:12973]

Pathway: AMP biosynthesis via salvage pathway (purine metabolism) in Holospora obtusa F1.
